Vancomycin resistance - Rhodoferax aquaticus
KEGG pathway rhg01502
Organism: Rhodoferax aquaticus (Prokaryotes > Bacteria > Betaproteobacteria > Rhodoferax)
Genes are placed on KEGG's reference pathway by orthology. The organism may not use every step.
Class: Human Diseases > Drug resistance: antimicrobial

## Genes
  EXZ61_03510: D-alanyl-D-alanine dipeptidase [K08641; EC 3.4.13.22]
  EXZ61_04665: D-alanine--D-alanine ligase [K01921; EC 6.3.2.4]
  alr (EXZ61_20925): alanine racemase [K01775; EC 5.1.1.1]
  EXZ61_04640: phospho-N-acetylmuramoyl-pentapeptide-transferase [K01000; EC 2.7.8.13]
  murG (EXZ61_04655): undecaprenyldiphospho-muramoylpentapeptide beta-N-acetylglucosaminyltransferase [K02563; EC 2.4.1.227]
